L-methionine biosynthesis via salvage pathway in Desulfurococcus amylolyticus DSM 16532

Class: Amino-acid biosynthesis. Proteins placed by automatic annotation (unreviewed entries).

Sub-pathway: S-methyl-5-thio-alpha-D-ribose 1-phosphate from S-methyl-5'-thioadenosine (phosphorylase route)
Step 1 of 1: S-methyl-5'-thioadenosine phosphorylase (EC 2.4.2.28). Genes: mtnP (Desfe_1159, I3XSV6)
  S-methyl-5'-thioadenosine + phosphate = 5-(methylsulfanyl)-alpha-D-ribose 1-phosphate + adenine [RHEA:11852]
